Organism: Beta vulgaris subsp. vulgaris
Source: MapMan bin assignment (MapMan store resource 534)

Genes assigned to this bin (3):
- bv2_033050_cscn
- bv9_211770_njzp
- bv9_211780_yakj

MapMan bin: RNA biosynthesis > transcriptional regulation > transcription factor (ELF3)
Identifier: 15.5.27
Parent bin: RNA biosynthesis > transcriptional regulation
